Glycerol degradation via glycerol kinase pathway in Cyclobacterium xiamenense

Class: Polyol metabolism. Proteins placed by automatic annotation (unreviewed entries).

Sub-pathway: sn-glycerol 3-phosphate from glycerol
Step 1 of 1: glycerol kinase (EC 2.7.1.30). Genes: glpK (SAMN05192553_102894, A0A1H6WY85)
  glycerol + ATP = sn-glycerol 3-phosphate + ADP + H(+) [RHEA:21644]
